Carbon fixation in photosynthetic organisms - Serratia inhibens
KEGG pathway sply00710
Organism: Serratia inhibens (Prokaryotes > Bacteria > Enterobacteria > Serratia)
Derived from the reference map by orthology, which does not show that the pathway is active here.
Class: Metabolism > Energy metabolism

[CAM (Crassulacean acid metabolism), dark (module M00168, complete in this genome)]
(1) Phosphoenolpyruvate + CO2 => Oxaloacetate. Orthophosphate + Oxaloacetate <=> H2O + Phosphoenolpyruvate + CO2 (R00345, EC 4.1.1.31). Catalysed by phosphoenolpyruvate carboxylase: ppc (Q5A_024835).
(2) Oxaloacetate => (S)-Malate. (S)-Malate + NAD+ <=> Oxaloacetate + NADH + H+ (R00342, EC 1.1.1.37). Catalysed by malate dehydrogenase: mdh_1 (Q5A_001900).

[Reductive pentose phosphate cycle (Calvin cycle) (module M00165, partly present)]
(1) CO2 + D-Ribulose 1,5-bisphosphate => 3-Phospho-D-glycerate. Reaction R00024. No gene is listed for this step.
(2) 3-Phospho-D-glycerate => 3-Phospho-D-glyceroyl phosphate. ATP + 3-Phospho-D-glycerate <=> ADP + 3-Phospho-D-glyceroyl phosphate (R01512, EC 2.7.2.3). Catalysed by phosphoglycerate kinase: pgk (Q5A_020930).
(3) 3-Phospho-D-glyceroyl phosphate => D-Glyceraldehyde 3-phosphate. D-Glyceraldehyde 3-phosphate + Orthophosphate + NAD+ <=> 3-Phospho-D-glyceroyl phosphate + NADH + H+ (R01061, EC 1.2.1.12). Catalysed by glyceraldehyde 3-phosphate dehydrogenase (phosphorylating): gapA (Q5A_014235), gap1 (Q5A_016300).
(4) D-Glyceraldehyde 3-phosphate <=> Glycerone phosphate (R01015, EC 5.3.1.1). Catalysed by triosephosphate isomerase (TIM): tpiA (Q5A_024955).
(5) D-Glyceraldehyde 3-phosphate + Glycerone phosphate => D-Fructose 1,6-bisphosphate. D-Fructose 1,6-bisphosphate <=> Glycerone phosphate + D-Glyceraldehyde 3-phosphate (R01068, EC 4.1.2.13). Catalysed by fructose-bisphosphate aldolase, class II: fbaA_1 (Q5A_004705), fbaA_2 (Q5A_011585), fbaA_3 (Q5A_020925); fructose-bisphosphate aldolase, class I: fbaB (Q5A_018905).
(6) D-Fructose 1,6-bisphosphate => D-Fructose 6-phosphate. D-Fructose 1,6-bisphosphate + H2O <=> D-Fructose 6-phosphate + Orthophosphate (R00762, EC 3.1.3.11). Catalysed by fructose-1,6-bisphosphatase II: glpX (Q5A_024925); fructose-1,6-bisphosphatase I: fbp (Q5A_001875).
(7) D-Fructose 6-phosphate + D-Glyceraldehyde 3-phosphate <=> D-Erythrose 4-phosphate + D-Xylulose 5-phosphate (R01067, EC 2.2.1.1). Catalysed by transketolase: tktA_1 (Q5A_018400), tktA_2 (Q5A_020955).
(8) D-Erythrose 4-phosphate + Glycerone phosphate => Sedoheptulose 1,7-bisphosphate. Sedoheptulose 1,7-bisphosphate <=> Glycerone phosphate + D-Erythrose 4-phosphate (R01829, EC 4.1.2.13). Catalysed by fructose-bisphosphate aldolase, class II: fbaA_1, fbaA_2, fbaA_3; fructose-bisphosphate aldolase, class I: fbaB.
(9) From the product of step 7: D-Erythrose 4-phosphate + D-Fructose 6-phosphate => Sedoheptulose 7-phosphate + D-Glyceraldehyde 3-phosphate. Sedoheptulose 7-phosphate + D-Glyceraldehyde 3-phosphate <=> D-Erythrose 4-phosphate + D-Fructose 6-phosphate (R08575, EC 2.2.1.2). Catalysed by transaldolase: talB (Q5A_002955), tal (Q5A_018395).
(10) From the product of step 8: Sedoheptulose 1,7-bisphosphate => Sedoheptulose 7-phosphate. Reaction R01845. No gene is listed for this step.
(11) Sedoheptulose 7-phosphate + D-Glyceraldehyde 3-phosphate <=> D-Ribose 5-phosphate + D-Xylulose 5-phosphate (R01641, EC 2.2.1.1). Catalysed by transketolase: tktA_1, tktA_2.
(12) D-Ribose 5-phosphate <=> D-Ribulose 5-phosphate (R01056, EC 5.3.1.6). Catalysed by ribose 5-phosphate isomerase A: rpiA (Q5A_020835).
(13) From the product of step 11: D-Xylulose 5-phosphate => D-Ribulose 5-phosphate. D-Ribulose 5-phosphate <=> D-Xylulose 5-phosphate (R01529, EC 5.1.3.1). Catalysed by ribulose-phosphate 3-epimerase: rpe (Q5A_023955).
(14) D-Ribulose 5-phosphate => D-Ribulose 1,5-bisphosphate. Reaction R01523. No gene is listed for this step.

[Further reactions]
Oxaloacetate => Phosphoenolpyruvate. ATP + Oxaloacetate <=> ADP + Phosphoenolpyruvate + CO2 (R00341, EC 4.1.1.49). Catalysed by phosphoenolpyruvate carboxykinase (ATP): pckA_1 (Q5A_010595), pckA_2 (Q5A_024035).
(S)-Malate <=> Pyruvate + CO2. (S)-Malate + NADP+ <=> Pyruvate + CO2 + NADPH + H+ (R00216, EC 1.1.1.40). Catalysed by malate dehydrogenase (oxaloacetate-decarboxylating)(NADP+): maeB (Q5A_018360).

[Modules complete in this genome]
CAM (Crassulacean acid metabolism), dark (M00168)
